Pathway: Stilbenoid, diarylheptanoid and gingerol biosynthesis - Olea europaea var. sylvestris (wild olive)
KEGG pathway oeu00945
Organism: Olea europaea var. sylvestris (wild olive) (Eukaryotes > Plants > Eudicots > Olive family)
Genes are placed on KEGG's reference pathway by orthology. The organism may not use every step.
Class: Metabolism > Biosynthesis of other secondary metabolites

Stilbenoids are a group of phenolic compounds, biosynthetically interrelated through their common origin from a C6-C2-C6 intermediate, such as resveratol found in grapes. Stilbenoids can also exist as glycosides (e.g., piceid). Combretastatins are potentially useful stilbenoid natural products with known antitumor activity. Diarylheptanoid is a compound group having phenyl rings at 1,7 positions of n-heptane (C6-C7-C6), such as curcumin found in the ginger family. [6]-Gingerol is a major active component of ginger and has diverse pharmacologic effects.

Reactions
  Cinnamoyl-CoA => p-Coumaroyl-CoA. Cinnamoyl-CoA + [Reduced NADPH---hemoprotein reductase] + Oxygen <=> p-Coumaroyl-CoA + [Oxidized NADPH---hemoprotein reductase] + H2O (R08815, EC 1.14.14.91). Catalysed by trans-cinnamate 4-monooxygenase: 111377181, 111372687, 111393218.
  p-Coumaroyl-CoA => 4-Coumaroylshikimate. p-Coumaroyl-CoA + Shikimate <=> CoA + 4-Coumaroylshikimate (R02416, EC 2.3.1.133). Catalysed by shikimate O-hydroxycinnamoyltransferase: 111382475, 111397170, 111403060, 111380387, 111396239, 111377116, 111377122, 111390675, 111391849, 111403373, 111406772, 111404589, 111404591, 111397779, 111379817, 111368470, 111375382, 111403793, 111381127.
  4-Coumaroylshikimate => 5-O-Caffeoylshikimic acid. 4-Coumaroylshikimate + [Reduced NADPH---hemoprotein reductase] + Oxygen <=> 5-O-Caffeoylshikimic acid + [Oxidized NADPH---hemoprotein reductase] + H2O (R06582, EC 1.14.14.96). Catalysed by 5-O-(4-coumaroyl)-D-quinate 3'-monooxygenase: 111391169, 111401521.
  5-O-Caffeoylshikimic acid => Caffeoyl-CoA. 5-O-Caffeoylshikimic acid + CoA <=> Caffeoyl-CoA + Shikimate (R07433, EC 2.3.1.133). Catalysed by shikimate O-hydroxycinnamoyltransferase: 111382475, 111397170, 111403060, 111380387, 111396239, 111377116, 111377122, 111390675, 111391849, 111403373, 111406772, 111404589, 111404591, 111397779, 111379817, 111368470, 111375382, 111403793, 111381127.
  Caffeoyl-CoA => Feruloyl-CoA. S-Adenosyl-L-methionine + Caffeoyl-CoA <=> S-Adenosyl-L-homocysteine + Feruloyl-CoA (R01942, EC 2.1.1.104). Catalysed by caffeoyl-CoA O-methyltransferase: 111387945, 111391870, 111392356, 111366375, 111411999.
  p-Coumaroyl-CoA => p-Coumaroyl quinic acid. p-Coumaroyl-CoA + Quinate <=> CoA + p-Coumaroyl quinic acid (R07432, EC 2.3.1.133). Catalysed by shikimate O-hydroxycinnamoyltransferase: 111382475, 111397170, 111403060, 111380387, 111396239, 111377116, 111377122, 111390675, 111391849, 111403373, 111406772, 111404589, 111404591, 111397779, 111379817, 111368470, 111375382, 111403793, 111381127.
  p-Coumaroyl quinic acid => Chlorogenate. p-Coumaroyl quinic acid + [Reduced NADPH---hemoprotein reductase] + Oxygen <=> Chlorogenate + [Oxidized NADPH---hemoprotein reductase] + H2O (R04342, EC 1.14.14.96). Catalysed by 5-O-(4-coumaroyl)-D-quinate 3'-monooxygenase: 111391169, 111401521.
  Chlorogenate => Caffeoyl-CoA. Caffeoyl-CoA + Quinate <=> CoA + Chlorogenate (R01945, EC 2.3.1.133). Catalysed by shikimate O-hydroxycinnamoyltransferase: 111382475, 111397170, 111403060, 111380387, 111396239, 111377116, 111377122, 111390675, 111391849, 111403373, 111406772, 111404589, 111404591, 111397779, 111379817, 111368470, 111375382, 111403793, 111381127.
